Pathway: Ubiquinone and other terpenoid-quinone biosynthesis - Limosilactobacillus oris
KEGG pathway lor00130
Organism: Limosilactobacillus oris (Prokaryotes > Bacteria > Bacilli > Limosilactobacillus)
Projected from a reference pathway through KEGG orthologs, so not all of it need apply to this organism.
Class: Metabolism > Metabolism of cofactors and vitamins

Menaquinone biosynthesis, chorismate (+ polyprenyl-PP) => menaquinol (module M00116, partly present):
1. Chorismate <=> Isochorismate. Reaction R01717. No gene is listed for this step.
2. Isochorismate => 2-Succinyl-5-enolpyruvyl-6-hydroxy-3-cyclohexene-1-carboxylate. Reaction R08165. No gene is listed for this step.
3. 2-Succinyl-5-enolpyruvyl-6-hydroxy-3-cyclohexene-1-carboxylate => (1R,6R)-6-Hydroxy-2-succinylcyclohexa-2,4-diene-1-carboxylate. Reaction R08166. No gene is listed for this step.
4. (1R,6R)-6-Hydroxy-2-succinylcyclohexa-2,4-diene-1-carboxylate => 2-Succinylbenzoate. 2-Succinylbenzoate + H2O <=> (1R,6R)-6-Hydroxy-2-succinylcyclohexa-2,4-diene-1-carboxylate (R04031, EC 4.2.1.113). Catalysed by o-succinylbenzoate synthase: AYI71_10375.
5. 2-Succinylbenzoate => 2-Succinylbenzoyl-CoA. ATP + 2-Succinylbenzoate + CoA <=> AMP + Diphosphate + 2-Succinylbenzoyl-CoA (R04030, EC 6.2.1.26). Catalysed by o-succinylbenzoate---CoA ligase: AYI71_14085, AYI71_15580.
6. 2-Succinylbenzoyl-CoA <=> 1,4-Dihydroxy-2-naphthoyl-CoA. 2-Succinylbenzoyl-CoA <=> 1,4-Dihydroxy-2-naphthoyl-CoA + H2O (R07263, EC 4.1.3.36). Catalysed by naphthoate synthase: AYI71_14090, AYI71_15585.
7. 1,4-Dihydroxy-2-naphthoyl-CoA => 1,4-Dihydroxy-2-naphthoate. 1,4-Dihydroxy-2-naphthoyl-CoA + H2O <=> 1,4-Dihydroxy-2-naphthoate + CoA (R07262, EC 3.1.2.28). Catalysed by 1,4-dihydroxy-2-naphthoyl-CoA hydrolase: AYI71_14095, AYI71_15590.
8. 1,4-Dihydroxy-2-naphthoate + all-trans-Polyprenyl diphosphate => Demethylmenaquinol. all-trans-Polyprenyl diphosphate + 1,4-Dihydroxy-2-naphthoate <=> Demethylmenaquinol + Diphosphate + CO2 (R10757, EC 2.5.1.74). Catalysed by 1,4-dihydroxy-2-naphthoate polyprenyltransferase: AYI71_04490, AYI71_13430.
9. Demethylmenaquinol => Menaquinol. Demethylmenaquinol + S-Adenosyl-L-methionine <=> Menaquinol + S-Adenosyl-L-homocysteine (R09736, EC 2.1.1.163). Catalysed by demethylmenaquinone methyltransferase / 2-methoxy-6-polyprenyl-1,4-benzoquinol methylase: AYI71_03060, AYI71_13525.

Further reactions:
* 2-Methoxy-6-all-trans-polyprenyl-1,4-benzoquinol => 5-Methoxy-2-methyl-3-(all-trans-polyprenyl)benzene-1,4-diol. S-Adenosyl-L-methionine + 2-Methoxy-6-all-trans-polyprenyl-1,4-benzoquinol <=> S-Adenosyl-L-homocysteine + 5-Methoxy-2-methyl-3-(all-trans-polyprenyl)benzene-1,4-diol (R09737, EC 2.1.1.201). Catalysed by demethylmenaquinone methyltransferase / 2-methoxy-6-polyprenyl-1,4-benzoquinol methylase: AYI71_03060, AYI71_13525.
* Phylloquinone => Phylloquinol. Phylloquinone + NADH + H+ <=> Phylloquinol + NAD+ (R03816, EC 1.6.5.2). Catalysed by NAD(P)H dehydrogenase (quinone): AYI71_10160.
* Menaquinone => Menaquinol. Menaquinone + H+ + NADH <=> Menaquinol + NAD+ (R02964, EC 1.6.5.2). Catalysed by NAD(P)H dehydrogenase (quinone): AYI71_10160.
* 2-Polyprenyl-6-methoxy-1,4-benzoquinone + S-Adenosyl-L-methionine <=> 2-Polyprenyl-3-methyl-6-methoxy-1,4-benzoquinone + S-Adenosyl-L-homocysteine (R08774). Catalysed by demethylmenaquinone methyltransferase / 2-methoxy-6-polyprenyl-1,4-benzoquinol methylase: AYI71_03060, AYI71_13525.
